L-histidine degradation into L-glutamate in Asanoa ferruginea

Class: Amino-acid degradation. Proteins placed by automatic annotation (unreviewed entries).

Sub-pathway: N-formimidoyl-L-glutamate from L-histidine
Step 1 of 3: histidine ammonia-lyase (EC 4.3.1.3). Genes: DFJ67_0778 (A0A3D9ZE90)
  L-histidine = trans-urocanate + NH4(+) [RHEA:21232]
Step 2 of 3: urocanate hydratase (EC 4.2.1.49). Genes: hutU (DFJ67_0774, A0A3D9ZMF2)
  4-imidazolone-5-propanoate = trans-urocanate + H2O [RHEA:13101]
Step 3 of 3: imidazolonepropionase (EC 3.5.2.7). Genes: hutI (DFJ67_0777, A0A3D9ZG38)
  4-imidazolone-5-propanoate + H2O = N-formimidoyl-L-glutamate [RHEA:23660]
